MapMan bin: Coenzyme metabolism > tetrapyrrol biosynthesis > siroheme biosynthesis
Species: Setaria italica
Database: MapMan bin assignment (PLAZA 5.0)
Identifier: 7.12.3
Parent bin: Coenzyme metabolism > tetrapyrrol biosynthesis
Child terms with annotated genes: Coenzyme metabolism > tetrapyrrol biosynthesis > siroheme biosynthesis > uroporphyrinogen III methyltransferase (1); Coenzyme metabolism > tetrapyrrol biosynthesis > siroheme biosynthesis > sirohydrochlorin ferrochelatase (1)

Coenzyme metabolism > tetrapyrrol biosynthesis > siroheme biosynthesis > uroporphyrinogen III methyltransferase (1):
Seita.5G236100

Coenzyme metabolism > tetrapyrrol biosynthesis > siroheme biosynthesis > sirohydrochlorin ferrochelatase (1):
Seita.1G134200
